Purine nucleoside salvage in Candidatus Cryosericum odellii

Class: Purine metabolism. Proteins placed by automatic annotation (unreviewed entries).

Member: purine-nucleoside phosphorylase (EC 2.4.2.1). Genes: SMC6_02620 (A0A398D3Y2), SMC6_05805 (A0A398DFH0)
  a purine D-ribonucleoside + phosphate = a purine nucleobase + alpha-D-ribose 1-phosphate [RHEA:19805]
Other members. Genes: SMC6_04225 (A0A398D9S3)
